Organism: Nonlabens tegetincola. Proteins placed by automatic annotation (unreviewed entries).

Sub-pathway: (R)-pantoate from 3-methyl-2-oxobutanoate
Step 1 of 2: 3-methyl-2-oxobutanoate hydroxymethyltransferase (EC 2.1.2.11). Genes: panB (JCM19294_77, A0A090QPZ4)
  (6R)-5,10-methylene-5,6,7,8-tetrahydrofolate + 3-methyl-2-oxobutanoate + H2O = 2-dehydropantoate + (6S)-5,6,7,8-tetrahydrofolate [RHEA:11824]

Sub-pathway: beta-alanine from L-aspartate
Step 1 of 1: aspartate 1-decarboxylase (EC 4.1.1.11). Genes: panD (JCM19294_2554, A0A090Q0R3)
  L-aspartate + H(+) = beta-alanine + CO2 [RHEA:19497]

Sub-pathway: (R)-pantothenate from (R)-pantoate and beta-alanine
Step 1 of 1: pantoate--beta-alanine ligase (AMP-forming) (EC 6.3.2.1). Genes: panC (JCM19294_2555, A0A090Q221)
  (R)-pantoate + beta-alanine + ATP = (R)-pantothenate + AMP + diphosphate + H(+) [RHEA:10912]

Pathway: (R)-pantothenate biosynthesis (cofactor biosynthesis) in Nonlabens tegetincola.
